Organism: Cucumis sativus
Source: MapMan bin assignment (MapMan store resource 536)

Genes assigned to this bin (1):
- csav3_1g029420

MapMan bin: Cell wall organisation > cutin and suberin > cuticular lipid formation > alkane-forming pathway > CER1-CER3 alkane-forming complex > aldehyde-generating component CER3
Identifier: 21.9.1.7.1.2
Parent bin: Cell wall organisation > cutin and suberin > cuticular lipid formation > alkane-forming pathway > CER1-CER3 alkane-forming complex
